Pcarneum (Penicillium-GEMs): viridicatumtoxin biosynthesis
Organism: Penicillium carneum
3 reactions and 4 genes.
The model file names no subsystems; reactions are grouped by the subsystem or pathway that their identifiers have in BiGG, VMH, KEGG or MetaCyc, so a group may be only a fragment of its pathway.

1. desmethyl-anthrotainine 5-hydroxylase (RXN-16580)
   oxygen + desmethylanthrotainin + H+ + NADPH => H2O + NADP+ + 5-hydroxy-desmethylanthrotainin  (CCO-CYTOSOL)
   Genes: PcarLCP05634S0177-2g04166

2. no name ENZRXN-23773 (RXN-16578)
   4-(3-acetyl-2,5,7,10-tetrahydroxy-4-oxo-3-hydroanthracen-2-yl)-3-oxobutanamyl-[acp] => 12a-deshydroxy-desmethylanthrotainin + a holo-[acyl-carrier protein] + H+  (CCO-CYTOSOL)
   Genes: PcarLCP05634S0439-2g07254 or PcarLCP05634S0572-2g08339

3. no name ENZRXN-23772 (RXN-16576)
   malonamate + ATP + CoA => diphosphate + malonamoyl-CoA + AMP  (CCO-CYTOSOL)
   Genes: PcarLCP05634S0039-3g01327

Genes: PcarLCP05634S0177-2g04166, PcarLCP05634S0439-2g07254, PcarLCP05634S0572-2g08339, PcarLCP05634S0039-3g01327